Organism: Polymorphum gilvum SL003B-26A1. Proteins placed by automatic annotation (unreviewed entries).

Sub-pathway: L-serine from 3-phospho-D-glycerate
Step 1 of 3: phosphoglycerate dehydrogenase (EC 1.1.1.95); 2-oxoglutarate reductase (EC 1.1.1.399). Genes: SL003B_0932 (F2IX70), SL003B_1403 (F2J2D5)
  (2R)-3-phosphoglycerate + NAD(+) = 3-phosphooxypyruvate + NADH + H(+) [RHEA:12641]
  (R)-2-hydroxyglutarate + NAD(+) = 2-oxoglutarate + NADH + H(+) [RHEA:49612]
Step 2 of 3: phosphoserine transaminase (EC 2.6.1.52). Genes: SL003B_0931 (F2IX69)
  O-phospho-L-serine + 2-oxoglutarate = 3-phosphooxypyruvate + L-glutamate [RHEA:14329]
Step 3 of 3: phosphoserine phosphatase (EC 3.1.3.3). Genes: SL003B_1386 (F2J2B7)
  O-phospho-D-serine + H2O = D-serine + phosphate [RHEA:24873]
  O-phospho-L-serine + H2O = L-serine + phosphate [RHEA:21208]

Pathway: L-serine biosynthesis (amino-acid biosynthesis) in Polymorphum gilvum SL003B-26A1.
